# Bacterial secretion system - Halobacillus halophilus
KEGG pathway hhd03070
Organism: Halobacillus halophilus (Prokaryotes > Bacteria > Bacilli > Halobacillus)
The steps and any description are KEGG's general ones. This genome's genes are matched to them by orthology.
Class: Environmental Information Processing > Membrane transport

Gram-negative bacteria secrete a wide range of proteins whose functions include biogenesis of organelles, such as pilli and flagella, nutrient acquisition, virulence, and efflux of drugs and other toxins. Six distinct secretion systems have been shown to mediate protein export through the inner and outer membranes of Gram-negative bacteria. These pathways are highly conserved throughout the Gram-negative bacterial species. In Gram-positive bacteria, secreted proteins are commonly translocated across the single membrane by the Sec pathway or the two-arginine (Tat) pathway.

## Genes
  HBHAL_3635: protein-export membrane protein SecDF [K12257]
  HBHAL_1115: hypothetical protein [K03073]
  secG (HBHAL_3992): preprotein translocase subunit SecG [K03075]
  secY (HBHAL_1150): preprotein translocase subunit SecY [K03076]
  yajC (HBHAL_3640): preprotein translocase subunit YajC [K03210]
  yidC (HBHAL_2099): membrane protein insertase YidC [K03217]
  HBHAL_5171: OxaA-like protein precursor [K03217]
  secA1 (HBHAL_4072): preprotein translocase subunit SecA [K03070; EC 7.4.2.8]
  secA2 (HBHAL_4442): preprotein translocase subunit SecA [K03070; EC 7.4.2.8]
  ftsY (HBHAL_3007): signal recognition particle-docking protein FtsY [K03110]
  ffh (HBHAL_3009): signal recognition particle protein [K03106; EC 3.6.5.4]
  tatA1 (HBHAL_3218): sec-independent protein translocase protein TatA [K03116]
  tatA2 (HBHAL_3219): sec-independent protein translocase protein TatA [K03116]
  tatC (HBHAL_3217): sec-independent protein translocase protein TatC [K03118]
